Fatty acid activation in Leptospira wolffii serovar Khorat str Khorat H2
Subsystem of EMBL GEMs Leptospira wolffii serovar Khorat str Khorat H2, a genome-scale metabolic model of Leptospira wolffii serovar Khorat str Khorat H2. It holds 3 reactions and 4 genes.
The model file names no subsystems; reactions are grouped by the subsystem or pathway that their identifiers have in BiGG, VMH, KEGG or MetaCyc, so a group may be only a fragment of its pathway.

reaction | equation | compartment | EC | gene rule | PMID
Fatty acid  CoA ligase  hexadecanoate | ATP + CoA + Hexadecanoate (n-C16:0) -> AMP + Palmitoyl-CoA (n-C16:0CoA) + Diphosphate | cytosol | 6.2.1.3 | WP_016544333.1 or WP_016545083.1 or WP_016545680.1 or WP_016546621.1 | -
Fatty acid  CoA ligase  hexadecenoate | ATP + CoA + Hexadecenoate (n-C16:1) -> AMP + Hexadecenoyl-CoA (n-C16:1CoA) + Diphosphate | cytosol | - | WP_016545083.1 | -
Fatty acid  CoA ligase  octadecenoate | ATP + CoA + Octadecenoate (n-C18:1) -> AMP + Octadecenoyl-CoA (n-C18:1CoA) + Diphosphate | cytosol | - | WP_016545083.1 | -

Genes: WP_016544333.1, WP_016545083.1, WP_016545680.1, WP_016546621.1